Glycogen biosynthesis in Balaenoptera musculus

Class: Glycan biosynthesis. Proteins placed by automatic annotation (unreviewed entries).

Member: glycogen(starch) synthase (EC 2.4.1.11). Genes: GYS1 (A0A8B8VVU8), GYS2 (A0A8B8YJ68)
  [(1->4)-alpha-D-glucosyl](n) + UDP-alpha-D-glucose = [(1->4)-alpha-D-glucosyl](n+1) + UDP + H(+) [RHEA:18549]
Member: UTP--glucose-1-phosphate uridylyltransferase (EC 2.7.7.9). Genes: LOC118895777 (A0A8B8XI93), UGP2 (A0A8B8Z1Z7)
  alpha-D-glucose 1-phosphate + UTP + H(+) = UDP-alpha-D-glucose + diphosphate [RHEA:19889]
